Arginine and proline metabolism - Xanthomonas arboricola
KEGG pathway xar00330
Organism: Xanthomonas arboricola (Prokaryotes > Bacteria > other Gammaproteobacteria > Xanthomonas)
Derived from the reference map by orthology, which does not show that the pathway is active here.
Class: Metabolism > Amino acid metabolism

[Proline biosynthesis, glutamate => proline (module M00015, complete in this genome)]
1. L-Glutamate => L-Glutamyl 5-phosphate. ATP + L-Glutamate <=> ADP + L-Glutamyl 5-phosphate (R00239, EC 2.7.2.11). Catalysed by glutamate 5-kinase: XB05_06790.
2. L-Glutamyl 5-phosphate => L-Glutamate 5-semialdehyde. L-Glutamate 5-semialdehyde + Orthophosphate + NADP+ <=> L-Glutamyl 5-phosphate + NADPH + H+ (R03313, EC 1.2.1.41). Catalysed by glutamate-5-semialdehyde dehydrogenase: XB05_06785.
3. L-Glutamate 5-semialdehyde <=> (S)-1-Pyrroline-5-carboxylate. L-Glutamate 5-semialdehyde <=> (S)-1-Pyrroline-5-carboxylate + H2O (R03314). Non-enzymatic.
4. (S)-1-Pyrroline-5-carboxylate <=> L-Proline. L-Proline + NADP+ <=> (S)-1-Pyrroline-5-carboxylate + NADPH + H+ (R01251, EC 1.5.1.2). Catalysed by pyrroline-5-carboxylate reductase: XB05_09370.

[Proline degradation, proline => glutamate (module M00970, complete in this genome)]
1. L-Proline => (S)-1-Pyrroline-5-carboxylate. L-Proline + Quinone <=> (S)-1-Pyrroline-5-carboxylate + Hydroquinone (R01253, EC 1.5.5.2). Catalysed by RHH-type transcriptional regulator, proline utilization regulon repressor / proline dehydrogenase / delta 1-pyrroline-5-carboxylate dehydrogenase: XB05_14410.
2. (S)-1-Pyrroline-5-carboxylate <=> L-Glutamate 5-semialdehyde. L-Glutamate 5-semialdehyde <=> (S)-1-Pyrroline-5-carboxylate + H2O (R03314). Non-enzymatic.
3. L-Glutamate 5-semialdehyde => L-Glutamate. L-Glutamate 5-semialdehyde + NADP+ + H2O <=> L-Glutamate + NADPH + H+ (R13148, EC 1.2.1.88). Catalysed by RHH-type transcriptional regulator, proline utilization regulon repressor / proline dehydrogenase / delta 1-pyrroline-5-carboxylate dehydrogenase: XB05_14410.

[Polyamine biosynthesis, arginine => agmatine => putrescine => spermidine (module M00133, partly present)]
1. L-Arginine => Agmatine. L-Arginine <=> Agmatine + CO2 (R00566, EC 4.1.1.19). Catalysed by arginine decarboxylase: XB05_14575.
2. Agmatine => Putrescine. Reaction R01157. No gene is listed for this step.
3. New starting compound: S-Adenosyl-L-methionine => S-Adenosylmethioninamine. S-Adenosyl-L-methionine + H+ <=> S-Adenosylmethioninamine + CO2 (R00178, EC 4.1.1.50). Catalysed by S-adenosylmethionine decarboxylase: XB05_19475.
4. S-Adenosylmethioninamine + Putrescine => Spermidine. S-Adenosylmethioninamine + Putrescine <=> 5'-Methylthioadenosine + Spermidine (R01920, EC 2.5.1.16). Catalysed by spermidine synthase: XB05_03095, XB05_14580.

[GABA biosynthesis, eukaryotes, putrescine => GABA (module M00135, partly present)]
1. Putrescine => N-Acetylputrescine. Reaction R01156. No gene is listed for this step.
2. N-Acetylputrescine => N4-Acetylaminobutanal. N-Acetylputrescine + H2O + Oxygen <=> N4-Acetylaminobutanal + Ammonia + Hydrogen peroxide (R04025, EC 1.4.3.4). Catalysed by monoamine oxidase: XB05_11760.
3. N4-Acetylaminobutanal => 4-Acetamidobutanoate. N4-Acetylaminobutanal + NAD+ + H2O <=> 4-Acetamidobutanoate + NADH + H+ (R05050, EC 1.2.1.3). Catalysed by aldehyde dehydrogenase (NAD+): XB05_21260.
4. 4-Acetamidobutanoate => 4-Aminobutanoate. Reaction R01987. No gene is listed for this step.

[Further reactions]
* gamma-L-Glutamylputrescine => gamma-Glutamyl-gamma-aminobutyraldehyde. gamma-L-Glutamylputrescine + H2O + Oxygen <=> gamma-Glutamyl-gamma-aminobutyraldehyde + Ammonia + Hydrogen peroxide (R07415, EC 1.4.3.-). Catalysed by gamma-glutamylputrescine oxidase: XB05_07295.
* (S)-1-Pyrroline-5-carboxylate <=> L-Proline. L-Proline + NAD+ <=> (S)-1-Pyrroline-5-carboxylate + NADH + H+ (R01248, EC 1.5.1.2). Catalysed by pyrroline-5-carboxylate reductase: XB05_09370.
* L-Arginine => L-Ornithine. L-Arginine + H2O <=> L-Ornithine + Urea (R00551, EC 3.5.3.1). Catalysed by arginase: XB05_14945.
* 4-Guanidinobutanamide => 4-Guanidinobutanoate. 4-Guanidinobutanamide + H2O <=> 4-Guanidinobutanoate + Ammonia (R03180, EC 3.5.1.4). Catalysed by amidase: XB05_21845.
* N-Carbamoylputrescine => Putrescine. N-Carbamoylputrescine + H2O <=> Putrescine + CO2 + Ammonia (R01152, EC 3.5.1.53). Catalysed by N-carbamoylputrescine amidase: XB05_06585.
* 4-Aminobutyraldehyde => 4-Aminobutanoate. 4-Aminobutyraldehyde + NADP+ + H2O <=> 4-Aminobutanoate + NADPH + H+ (R01986, EC 1.2.1.3). Catalysed by aldehyde dehydrogenase (NAD+): XB05_21260.
* 4-Aminobutyraldehyde => 4-Aminobutanoate. 4-Aminobutyraldehyde + NAD+ + H2O <=> 4-Aminobutanoate + NADH + H+ (R02549, EC 1.2.1.3). Catalysed by aldehyde dehydrogenase (NAD+): XB05_21260.
* Putrescine => 4-Aminobutyraldehyde. Putrescine + Pyruvate <=> 4-Aminobutyraldehyde + L-Alanine (R08714, EC 2.6.1.113). Catalysed by putrescine---pyruvate transaminase: XB05_07275.
* Creatinine => N-Methylhydantoin. Creatinine + H2O <=> N-Methylhydantoin + Ammonia (R02922, EC 3.5.4.21). Catalysed by cytosine/creatinine deaminase: XB05_20585.
* L-Glutamate 5-semialdehyde => L-Glutamate. L-Glutamate 5-semialdehyde + NAD+ + H2O <=> L-Glutamate + NADH + H+ (R00245, EC 1.2.1.88). Catalysed by RHH-type transcriptional regulator, proline utilization regulon repressor / proline dehydrogenase / delta 1-pyrroline-5-carboxylate dehydrogenase: XB05_14410.
* (S)-1-Pyrroline-5-carboxylate => L-Glutamate. (S)-1-Pyrroline-5-carboxylate + NAD+ + 2 H2O <=> L-Glutamate + NADH + H+ (R00707, EC 1.2.1.88). Catalysed by RHH-type transcriptional regulator, proline utilization regulon repressor / proline dehydrogenase / delta 1-pyrroline-5-carboxylate dehydrogenase: XB05_14410.
* L-Proline => Hydroxyproline. L-Proline + 2-Oxoglutarate + Oxygen <=> Hydroxyproline + Succinate + CO2 (R01252, EC 1.14.11.2). Catalysed by prolyl 4-hydroxylase: XB05_01720, XB05_20325.
* L-1-Pyrroline-3-hydroxy-5-carboxylate => Hydroxyproline. Hydroxyproline + NAD+ <=> L-1-Pyrroline-3-hydroxy-5-carboxylate + NADH + H+ (R03291, EC 1.5.1.2). Catalysed by pyrroline-5-carboxylate reductase: XB05_09370.
* L-1-Pyrroline-3-hydroxy-5-carboxylate => Hydroxyproline. Hydroxyproline + NADP+ <=> L-1-Pyrroline-3-hydroxy-5-carboxylate + NADPH + H+ (R03293, EC 1.5.1.2). Catalysed by pyrroline-5-carboxylate reductase: XB05_09370.
* L-4-Hydroxyglutamate semialdehyde => L-erythro-4-Hydroxyglutamate. L-erythro-4-Hydroxyglutamate + NADH + H+ <=> L-4-Hydroxyglutamate semialdehyde + NAD+ + H2O (R05051, EC 1.2.1.88). Catalysed by RHH-type transcriptional regulator, proline utilization regulon repressor / proline dehydrogenase / delta 1-pyrroline-5-carboxylate dehydrogenase: XB05_14410.
* L-1-Pyrroline-3-hydroxy-5-carboxylate => L-erythro-4-Hydroxyglutamate. L-1-Pyrroline-3-hydroxy-5-carboxylate + NAD+ + 2 H2O <=> L-erythro-4-Hydroxyglutamate + NADH + H+ (R04444, EC 1.2.1.88). Catalysed by RHH-type transcriptional regulator, proline utilization regulon repressor / proline dehydrogenase / delta 1-pyrroline-5-carboxylate dehydrogenase: XB05_14410.
* L-1-Pyrroline-3-hydroxy-5-carboxylate => L-erythro-4-Hydroxyglutamate. L-1-Pyrroline-3-hydroxy-5-carboxylate + NADP+ + 2 H2O <=> L-erythro-4-Hydroxyglutamate + NADPH + H+ (R04445, EC 1.2.1.88). Catalysed by RHH-type transcriptional regulator, proline utilization regulon repressor / proline dehydrogenase / delta 1-pyrroline-5-carboxylate dehydrogenase: XB05_14410.
* Peptide => L-Proline. Peptide + H2O <=> L-Proline + Peptide (R00135, EC 3.4.11.5). Catalysed by proline iminopeptidase: XB05_21395.

[Compounds on the reference map, across all species]
Peptide; S-Adenosyl-L-methionine; Pyruvate; L-Glutamate; Glyoxylate; L-Arginine; L-Ornithine; Urea; Putrescine; L-Proline; Agmatine; Sarcosine; p-Coumaroyl-CoA; Creatine; Spermidine; 4-Aminobutanoate; Feruloyl-CoA; 5-Aminopentanoate; N-Carbamoylputrescine; L-Aspartate 4-semialdehyde; Nitric oxide; 4-Aminobutyraldehyde; Guanidinoacetate; Spermine; D-Proline; Creatinine; Homocarnosine; 1,3-Diaminopropane; 4-Guanidinobutanoate; N-Carbamoylsarcosine; 5-Amino-2-oxopentanoic acid; S-Adenosylmethioninamine; Hydroxyproline; L-Glutamate 5-semialdehyde; N-Acetyl-L-glutamate 5-semialdehyde; Nopaline; Phosphocreatine; N-Methylhydantoin; 4-Guanidinobutanal; N-Acetylputrescine; 4-Acetamidobutanoate; 4-Guanidinobutanamide; Phosphoguanidinoacetate; L-Glutamyl 5-phosphate; N2-Succinyl-L-arginine; Norspermidine; N2-Succinyl-L-ornithine; 1-Pyrroline-2-carboxylate; 5-Guanidino-2-oxopentanoate; (S)-1-Pyrroline-5-carboxylate; Octopine; L-1-Pyrroline-3-hydroxy-5-carboxylate; trans-3-Hydroxy-L-proline; N-Succinyl-L-glutamate; N-Succinyl-L-glutamate 5-semialdehyde; N(omega)-Hydroxyarginine; N4-Acetylaminobutanal; L-4-Hydroxyglutamate semialdehyde; L-Arginine phosphate; (4R)-4-Hydroxy-2-oxoglutarate; L-erythro-4-Hydroxyglutamate; Feruloylputrescine; gamma-L-Glutamylputrescine; gamma-Glutamyl-gamma-aminobutyraldehyde; 4-(L-gamma-Glutamylamino)butanoate; Carboxyspermidine; Carboxynorspermidine; p-Coumaroylputrescine; cis-3-Hydroxy-L-proline; N1-(3-Aminopropyl)agmatine; N1-[(S)-3-amino-3-carboxypropyl]agmatine

[Modules complete in this genome]
* Proline biosynthesis, glutamate => proline (M00015)
* Proline degradation, proline => glutamate (M00970)

[Related pathways]
* Citrate cycle (TCA cycle); Arginine biosynthesis; Alanine, aspartate and glutamate metabolism; Glycine, serine and threonine metabolism; Cysteine and methionine metabolism; Lysine degradation; beta-Alanine metabolism; D-Amino acid metabolism; Glutathione metabolism; Glyoxylate and dicarboxylate metabolism; Butanoate metabolism; Pantothenate and CoA biosynthesis
